AGORA2 Citrobacter freundii FDAARGOS 61: Exchange/demand reaction
Organism: Citrobacter freundii FDAARGOS 61
193 reactions and 102 genes.

reaction | equation | compartment | EC | gene rule | PMID
Demand for ATP, Cytosolic | ATP + Water → ADP + proton + hydrogenphosphate | cytosol | - | - | -
DNA replication | → DNA replication | cytosol | - | unknown gene and Citrobacter_freundii_FDAARGOS_61__.RAST.CDS.76 and Citrobacter_freundii_FDAARGOS_61__.RAST.CDS.1070 and Citrobacter_freundii_FDAARGOS_61__.RAST.CDS.2682 and unknown gene and Citrobacter_freundii_FDAARGOS_61__.RAST.CDS.4051 and Citrobacter_freundii_FDAARGOS_61__.RAST.CDS.1069 and Citrobacter_freundii_FDAARGOS_61__.RAST.CDS.4534 and Citrobacter_freundii_FDAARGOS_61__.RAST.CDS.2536 and Citrobacter_freundii_FDAARGOS_61__.RAST.CDS.975 and unknown gene and Citrobacter_freundii_FDAARGOS_61__.RAST.CDS.1728 and Citrobacter_freundii_FDAARGOS_61__.RAST.CDS.713 and Citrobacter_freundii_FDAARGOS_61__.RAST.CDS.4723 and Citrobacter_freundii_FDAARGOS_61__.RAST.CDS.844 and unknown genes and Citrobacter_freundii_FDAARGOS_61__.RAST.CDS.1772 and unknown gene and Citrobacter_freundii_FDAARGOS_61__.RAST.CDS.1791 and unknown gene and Citrobacter_freundii_FDAARGOS_61__.RAST.CDS.3339 and Citrobacter_freundii_FDAARGOS_61__.RAST.CDS.1072 | -
Protein biosynthesis | → Protein biosynthesis | cytosol | - | Citrobacter_freundii_FDAARGOS_61__.RAST.CDS.1468 and Citrobacter_freundii_FDAARGOS_61__.RAST.CDS.2545 and Citrobacter_freundii_FDAARGOS_61__.RAST.CDS.3830 and Citrobacter_freundii_FDAARGOS_61__.RAST.CDS.4532 and Citrobacter_freundii_FDAARGOS_61__.RAST.CDS.2238 and unknown gene and Citrobacter_freundii_FDAARGOS_61__.RAST.CDS.1488 and Citrobacter_freundii_FDAARGOS_61__.RAST.CDS.1483 and Citrobacter_freundii_FDAARGOS_61__.RAST.CDS.1465 and Citrobacter_freundii_FDAARGOS_61__.RAST.CDS.1478 and Citrobacter_freundii_FDAARGOS_61__.RAST.CDS.1553 and Citrobacter_freundii_FDAARGOS_61__.RAST.CDS.1552 and Citrobacter_freundii_FDAARGOS_61__.RAST.CDS.1469 and Citrobacter_freundii_FDAARGOS_61__.RAST.CDS.1457 and Citrobacter_freundii_FDAARGOS_61__.RAST.CDS.512 and Citrobacter_freundii_FDAARGOS_61__.RAST.CDS.1470 and Citrobacter_freundii_FDAARGOS_61__.RAST.CDS.72 and Citrobacter_freundii_FDAARGOS_61__.RAST.CDS.510 and Citrobacter_freundii_FDAARGOS_61__.RAST.CDS.4660 and Citrobacter_freundii_FDAARGOS_61__.RAST.CDS.2353 and Citrobacter_freundii_FDAARGOS_61__.RAST.CDS.406 and Citrobacter_freundii_FDAARGOS_61__.RAST.CDS.1473 and Citrobacter_freundii_FDAARGOS_61__.RAST.CDS.1232 and (Citrobacter_freundii_FDAARGOS_61__.RAST.CDS.843 or Citrobacter_freundii_FDAARGOS_61__.RAST.CDS.4738) and Citrobacter_freundii_FDAARGOS_61__.RAST.CDS.1476 and Citrobacter_freundii_FDAARGOS_61__.RAST.CDS.4246 and Citrobacter_freundii_FDAARGOS_61__.RAST.CDS.1487 and Citrobacter_freundii_FDAARGOS_61__.RAST.CDS.3829 and Citrobacter_freundii_FDAARGOS_61__.RAST.CDS.804 and Citrobacter_freundii_FDAARGOS_61__.RAST.CDS.509 and Citrobacter_freundii_FDAARGOS_61__.RAST.CDS.1591 and Citrobacter_freundii_FDAARGOS_61__.RAST.CDS.2798 and (Citrobacter_freundii_FDAARGOS_61__.RAST.CDS.1419 or Citrobacter_freundii_FDAARGOS_61__.RAST.CDS.3720) and Citrobacter_freundii_FDAARGOS_61__.RAST.CDS.1729 and Citrobacter_freundii_FDAARGOS_61__.RAST.CDS.2018 and Citrobacter_freundii_FDAARGOS_61__.RAST.CDS.1481 and Citrobacter_freundii_FDAARGOS_61__.RAST.CDS.803 and Citrobacter_freundii_FDAARGOS_61__.RAST.CDS.3101 and Citrobacter_freundii_FDAARGOS_61__.RAST.CDS.1486 and Citrobacter_freundii_FDAARGOS_61__.RAST.CDS.247 and (Citrobacter_freundii_FDAARGOS_61__.RAST.CDS.1485 or Citrobacter_freundii_FDAARGOS_61__.RAST.CDS.4737) and Citrobacter_freundii_FDAARGOS_61__.RAST.CDS.3832 and Citrobacter_freundii_FDAARGOS_61__.RAST.CDS.1467 and Citrobacter_freundii_FDAARGOS_61__.RAST.CDS.3109 and Citrobacter_freundii_FDAARGOS_61__.RAST.CDS.4067 and Citrobacter_freundii_FDAARGOS_61__.RAST.CDS.2442 and unknown gene and Citrobacter_freundii_FDAARGOS_61__.RAST.CDS.1482 and Citrobacter_freundii_FDAARGOS_61__.RAST.CDS.1456 and Citrobacter_freundii_FDAARGOS_61__.RAST.CDS.1590 and Citrobacter_freundii_FDAARGOS_61__.RAST.CDS.1067 and Citrobacter_freundii_FDAARGOS_61__.RAST.CDS.1466 and Citrobacter_freundii_FDAARGOS_61__.RAST.CDS.3827 and Citrobacter_freundii_FDAARGOS_61__.RAST.CDS.245 and Citrobacter_freundii_FDAARGOS_61__.RAST.CDS.1464 and Citrobacter_freundii_FDAARGOS_61__.RAST.CDS.1480 and Citrobacter_freundii_FDAARGOS_61__.RAST.CDS.1471 and Citrobacter_freundii_FDAARGOS_61__.RAST.CDS.1479 and unknown gene and Citrobacter_freundii_FDAARGOS_61__.RAST.CDS.1474 and Citrobacter_freundii_FDAARGOS_61__.RAST.CDS.1233 and Citrobacter_freundii_FDAARGOS_61__.RAST.CDS.3678 and Citrobacter_freundii_FDAARGOS_61__.RAST.CDS.1613 and Citrobacter_freundii_FDAARGOS_61__.RAST.CDS.1497 and Citrobacter_freundii_FDAARGOS_61__.RAST.CDS.805 and Citrobacter_freundii_FDAARGOS_61__.RAST.CDS.1472 and Citrobacter_freundii_FDAARGOS_61__.RAST.CDS.4287 and Citrobacter_freundii_FDAARGOS_61__.RAST.CDS.1477 and Citrobacter_freundii_FDAARGOS_61__.RAST.CDS.1158 and Citrobacter_freundii_FDAARGOS_61__.RAST.CDS.2356 and Citrobacter_freundii_FDAARGOS_61__.RAST.CDS.91 and Citrobacter_freundii_FDAARGOS_61__.RAST.CDS.1463 and unknown gene and Citrobacter_freundii_FDAARGOS_61__.RAST.CDS.3828 and Citrobacter_freundii_FDAARGOS_61__.RAST.CDS.1157 and Citrobacter_freundii_FDAARGOS_61__.RAST.CDS.1475 and Citrobacter_freundii_FDAARGOS_61__.RAST.CDS.1490 | -
RNA transcription | → RNA transcription | cytosol | - | Citrobacter_freundii_FDAARGOS_61__.RAST.CDS.801 and Citrobacter_freundii_FDAARGOS_61__.RAST.CDS.2595 and Citrobacter_freundii_FDAARGOS_61__.RAST.CDS.2355 and unknown gene and Citrobacter_freundii_FDAARGOS_61__.RAST.CDS.2388 and unknown gene and Citrobacter_freundii_FDAARGOS_61__.RAST.CDS.1746 and Citrobacter_freundii_FDAARGOS_61__.RAST.CDS.1489 and Citrobacter_freundii_FDAARGOS_61__.RAST.CDS.1066 and Citrobacter_freundii_FDAARGOS_61__.RAST.CDS.1726 and Citrobacter_freundii_FDAARGOS_61__.RAST.CDS.802 and unknown gene and Citrobacter_freundii_FDAARGOS_61__.RAST.CDS.1609 | -
Boundary reactions, cytosol, leaves the system: 4-Hydroxy-benzyl alcohol; 5-deoxyribose; 5-Methylthio-D-ribose; Hydroquinone.
Boundary reactions, cytosol, both ways: 4,5-dihydroxy-2,3-pentanedione; Produced biomass.
Boundary reactions, extracellular space, both ways: (S)-propane-1,2-diol; meso-2,6-Diaminoheptanedioate; 2-Dehydro-3-deoxy-D-gluconate; (3,4-dihydroxyphenyl)acetate; 3-Hydroxyphenylacetate; 4-Aminobutanoate; L-cysteate(1-); Acetate; Acetaldehyde; N-acetyl-D-glucosamine; cis-Aconitate; Adenine; Adenosine; Adenosylcobalamin; 2-Oxoglutarate; D-alanine; L-alanine; L-alanyl-L-aspartate; L-alanyl-L-glutamine; L-alanyl-L-glutamate; L-alanylglycine; L-alanyl-L-histidine; L-alanyl-L-leucine; L-alanyl-L-threonine; Allantoin; L-arabinose; Arbutin; L-arginine; L-aspartate; (R)-3-hydroxybutyrate; butanesulfonate; benzoate; Benzamide; calcium(2+); Cob(I)alamin; Cob(II)alamin; Cadmium; cellobiose; L-cysteinylglycine; Choline; Citrate; Chloride; Carbon dioxide; Co2+; L-Carnitine; cytosine; crotonobetaine; Cu2+; Cytidine; 2-deoxyadenosine; Deoxycytidine; Deoxyguanosine; Deoxyinosine; 2-deoxy-D-ribose; Deoxyuridine; Ethanolamine; ethanesulfonate; Ethanol; Fe2+; Fe3+; Ferrichrome; Formate; D-Fructose; L-Fucose 1-phosphate; L-fucose; Fumarate; D-Glucose 6-phosphate; D-Galactose; D-Galactarate; D-Galactonate; galactitol; D-Galacturonate; D-Glucosamine; gamma-butyrobetaine; glycolaldehyde; D-glucose; D-gluconate; D-glucarate(2-); D-glucuronate; L-glutamine; L-glutamate; Glycine; Glycyl-L-asparagine; Glycyl-L-aspartate; glycine betaine; Glycerol; Glycerol 3-phosphate; Gly-Cys; Glycyl-L-glutamine; Glycyl-L-glutamate; Glycylleucine; Glycyl-L-methionine; Glycylphenylalanine; Glycylproline; Glycyl-L-tyrosine; Guanosine; proton; Water; Hexadecanoate (n-C16:0); hexanesulfonate; Hg2+; L-histidine; Hypoxanthine; L-Idonate; L-isoleucine; Indole; myo-inositol; Inosine; Isethionic acid; potassium; D-lactate; L-lactate; Lactose; L-leucine; L-lysine; L-malate; Maltose; Maltohexaose; maltotriose; D-Mannose; D-Mannose 6-phosphate; mannotriose (beta-1,4); Melibiose; D-Methionine; L-methionine; L-methionyl-L-alanine; L-methionine-R-sulfoxide; L-Methionine Sulfoxide; magnesium; Mn2+; D-Mannitol; 3-(n-Morpholino)Propanesulfonic Acid; Menaquinone 8; methanesulfonate; Sodium; Ammonium; nickel; NMN; O2; octadecanoate (n-C18:0); Ornithine; Lead; L-phenylalanine; Protoheme; hydrogenphosphate; (R)-Pantothenate; Propionate; Diphosphate; Phenylpropanoate; L-proline.
Boundary reactions, extracellular space, both ways: Putrescine; Pyruvate; Ubiquinone-8; D-ribose; L-Rhamnose; Salicin; D-glucitol; D-serine; L-serine; Siroheme; sulfate; Spermidine; L-Sorbose; Stachyose; Succinate; Sucrose; sulfoacetate; Taurine; Thiamin; L-threonine; Thymidine; Trehalose; L-tryptophan; thiosulfate(2-); tetradecanoate (n-C14:0); L-tyrosine; uracil; Uridine; L-valine; Xanthine; xanthosine; aldehydo-D-xylose; Zinc.

Genes: Citrobacter_freundii_FDAARGOS_61__.RAST.CDS.76, Citrobacter_freundii_FDAARGOS_61__.RAST.CDS.1070, Citrobacter_freundii_FDAARGOS_61__.RAST.CDS.2682, Citrobacter_freundii_FDAARGOS_61__.RAST.CDS.4051, Citrobacter_freundii_FDAARGOS_61__.RAST.CDS.1069, Citrobacter_freundii_FDAARGOS_61__.RAST.CDS.4534, Citrobacter_freundii_FDAARGOS_61__.RAST.CDS.2536, Citrobacter_freundii_FDAARGOS_61__.RAST.CDS.975, Citrobacter_freundii_FDAARGOS_61__.RAST.CDS.1728, Citrobacter_freundii_FDAARGOS_61__.RAST.CDS.713, Citrobacter_freundii_FDAARGOS_61__.RAST.CDS.4723, Citrobacter_freundii_FDAARGOS_61__.RAST.CDS.844, Citrobacter_freundii_FDAARGOS_61__.RAST.CDS.1772, Citrobacter_freundii_FDAARGOS_61__.RAST.CDS.1791, Citrobacter_freundii_FDAARGOS_61__.RAST.CDS.3339, Citrobacter_freundii_FDAARGOS_61__.RAST.CDS.1072, Citrobacter_freundii_FDAARGOS_61__.RAST.CDS.1468, Citrobacter_freundii_FDAARGOS_61__.RAST.CDS.2545, Citrobacter_freundii_FDAARGOS_61__.RAST.CDS.3830, Citrobacter_freundii_FDAARGOS_61__.RAST.CDS.4532, Citrobacter_freundii_FDAARGOS_61__.RAST.CDS.2238, Citrobacter_freundii_FDAARGOS_61__.RAST.CDS.1488, Citrobacter_freundii_FDAARGOS_61__.RAST.CDS.1483, Citrobacter_freundii_FDAARGOS_61__.RAST.CDS.1465, Citrobacter_freundii_FDAARGOS_61__.RAST.CDS.1478, Citrobacter_freundii_FDAARGOS_61__.RAST.CDS.1553, Citrobacter_freundii_FDAARGOS_61__.RAST.CDS.1552, Citrobacter_freundii_FDAARGOS_61__.RAST.CDS.1469, Citrobacter_freundii_FDAARGOS_61__.RAST.CDS.1457, Citrobacter_freundii_FDAARGOS_61__.RAST.CDS.512, Citrobacter_freundii_FDAARGOS_61__.RAST.CDS.1470, Citrobacter_freundii_FDAARGOS_61__.RAST.CDS.72, Citrobacter_freundii_FDAARGOS_61__.RAST.CDS.510, Citrobacter_freundii_FDAARGOS_61__.RAST.CDS.4660, Citrobacter_freundii_FDAARGOS_61__.RAST.CDS.2353, Citrobacter_freundii_FDAARGOS_61__.RAST.CDS.406, Citrobacter_freundii_FDAARGOS_61__.RAST.CDS.1473, Citrobacter_freundii_FDAARGOS_61__.RAST.CDS.1232, Citrobacter_freundii_FDAARGOS_61__.RAST.CDS.843, Citrobacter_freundii_FDAARGOS_61__.RAST.CDS.4738, Citrobacter_freundii_FDAARGOS_61__.RAST.CDS.1476, Citrobacter_freundii_FDAARGOS_61__.RAST.CDS.4246, Citrobacter_freundii_FDAARGOS_61__.RAST.CDS.1487, Citrobacter_freundii_FDAARGOS_61__.RAST.CDS.3829, Citrobacter_freundii_FDAARGOS_61__.RAST.CDS.804, Citrobacter_freundii_FDAARGOS_61__.RAST.CDS.509, Citrobacter_freundii_FDAARGOS_61__.RAST.CDS.1591, Citrobacter_freundii_FDAARGOS_61__.RAST.CDS.2798, Citrobacter_freundii_FDAARGOS_61__.RAST.CDS.1419, Citrobacter_freundii_FDAARGOS_61__.RAST.CDS.3720, Citrobacter_freundii_FDAARGOS_61__.RAST.CDS.1729, Citrobacter_freundii_FDAARGOS_61__.RAST.CDS.2018, Citrobacter_freundii_FDAARGOS_61__.RAST.CDS.1481, Citrobacter_freundii_FDAARGOS_61__.RAST.CDS.803, Citrobacter_freundii_FDAARGOS_61__.RAST.CDS.3101, Citrobacter_freundii_FDAARGOS_61__.RAST.CDS.1486, Citrobacter_freundii_FDAARGOS_61__.RAST.CDS.247, Citrobacter_freundii_FDAARGOS_61__.RAST.CDS.1485, Citrobacter_freundii_FDAARGOS_61__.RAST.CDS.4737, Citrobacter_freundii_FDAARGOS_61__.RAST.CDS.3832, Citrobacter_freundii_FDAARGOS_61__.RAST.CDS.1467, Citrobacter_freundii_FDAARGOS_61__.RAST.CDS.3109, Citrobacter_freundii_FDAARGOS_61__.RAST.CDS.4067, Citrobacter_freundii_FDAARGOS_61__.RAST.CDS.2442, Citrobacter_freundii_FDAARGOS_61__.RAST.CDS.1482, Citrobacter_freundii_FDAARGOS_61__.RAST.CDS.1456, Citrobacter_freundii_FDAARGOS_61__.RAST.CDS.1590, Citrobacter_freundii_FDAARGOS_61__.RAST.CDS.1067, Citrobacter_freundii_FDAARGOS_61__.RAST.CDS.1466, Citrobacter_freundii_FDAARGOS_61__.RAST.CDS.3827, Citrobacter_freundii_FDAARGOS_61__.RAST.CDS.245, Citrobacter_freundii_FDAARGOS_61__.RAST.CDS.1464, Citrobacter_freundii_FDAARGOS_61__.RAST.CDS.1480, Citrobacter_freundii_FDAARGOS_61__.RAST.CDS.1471, Citrobacter_freundii_FDAARGOS_61__.RAST.CDS.1479, Citrobacter_freundii_FDAARGOS_61__.RAST.CDS.1474, Citrobacter_freundii_FDAARGOS_61__.RAST.CDS.1233, Citrobacter_freundii_FDAARGOS_61__.RAST.CDS.3678, Citrobacter_freundii_FDAARGOS_61__.RAST.CDS.1613, Citrobacter_freundii_FDAARGOS_61__.RAST.CDS.1497, Citrobacter_freundii_FDAARGOS_61__.RAST.CDS.805, Citrobacter_freundii_FDAARGOS_61__.RAST.CDS.1472, Citrobacter_freundii_FDAARGOS_61__.RAST.CDS.4287, Citrobacter_freundii_FDAARGOS_61__.RAST.CDS.1477, Citrobacter_freundii_FDAARGOS_61__.RAST.CDS.1158, Citrobacter_freundii_FDAARGOS_61__.RAST.CDS.2356, Citrobacter_freundii_FDAARGOS_61__.RAST.CDS.91, Citrobacter_freundii_FDAARGOS_61__.RAST.CDS.1463, Citrobacter_freundii_FDAARGOS_61__.RAST.CDS.3828, Citrobacter_freundii_FDAARGOS_61__.RAST.CDS.1157, Citrobacter_freundii_FDAARGOS_61__.RAST.CDS.1475, Citrobacter_freundii_FDAARGOS_61__.RAST.CDS.1490, Citrobacter_freundii_FDAARGOS_61__.RAST.CDS.801, Citrobacter_freundii_FDAARGOS_61__.RAST.CDS.2595, Citrobacter_freundii_FDAARGOS_61__.RAST.CDS.2355, Citrobacter_freundii_FDAARGOS_61__.RAST.CDS.2388, Citrobacter_freundii_FDAARGOS_61__.RAST.CDS.1746, Citrobacter_freundii_FDAARGOS_61__.RAST.CDS.1489, Citrobacter_freundii_FDAARGOS_61__.RAST.CDS.1066, Citrobacter_freundii_FDAARGOS_61__.RAST.CDS.1726, Citrobacter_freundii_FDAARGOS_61__.RAST.CDS.802, Citrobacter_freundii_FDAARGOS_61__.RAST.CDS.1609